Pathway: Histidine metabolism - Chloroflexus aurantiacus
KEGG pathway cau00340
Organism: Chloroflexus aurantiacus (Prokaryotes > Bacteria > Chloroflexota > Chloroflexus)
Projected from a reference pathway through KEGG orthologs, so not all of it need apply to this organism.
Class: Metabolism > Amino acid metabolism

## Histidine biosynthesis, PRPP => histidine (module M00026, complete in this genome)
(1) 5-Phospho-alpha-D-ribose 1-diphosphate <=> 1-(5-Phospho-D-ribosyl)-ATP. 1-(5-Phospho-D-ribosyl)-ATP + Diphosphate <=> ATP + 5-Phospho-alpha-D-ribose 1-diphosphate (R01071, EC 2.4.2.17). Catalysed by ATP phosphoribosyltransferase: Caur_1263.
(2) 1-(5-Phospho-D-ribosyl)-ATP => Phosphoribosyl-AMP. 1-(5-Phospho-D-ribosyl)-ATP + H2O <=> Phosphoribosyl-AMP + Diphosphate (R04035, EC 3.6.1.31). Catalysed by phosphoribosyl-AMP cyclohydrolase / phosphoribosyl-ATP pyrophosphohydrolase: Caur_2057.
(3) Phosphoribosyl-AMP => 5-(5-Phospho-D-ribosylaminoformimino)-1-(5-phosphoribosyl)-imidazole-4-carboxamide. Phosphoribosyl-AMP + H2O <=> 5-(5-Phospho-D-ribosylaminoformimino)-1-(5-phosphoribosyl)-imidazole-4-carboxamide (R04037, EC 3.5.4.19). Catalysed by phosphoribosyl-AMP cyclohydrolase / phosphoribosyl-ATP pyrophosphohydrolase: Caur_2057.
(4) 5-(5-Phospho-D-ribosylaminoformimino)-1-(5-phosphoribosyl)-imidazole-4-carboxamide <=> N-(5'-Phospho-D-1'-ribulosylformimino)-5-amino-1-(5''-phospho-D-ribosyl)-4-imidazolecarboxamide (R04640, EC 5.3.1.16). Catalysed by phosphoribosylformimino-5-aminoimidazole carboxamide ribotide isomerase: Caur_0344.
(5) N-(5'-Phospho-D-1'-ribulosylformimino)-5-amino-1-(5''-phospho-D-ribosyl)-4-imidazolecarboxamide => D-erythro-1-(Imidazol-4-yl)glycerol 3-phosphate. N-(5'-Phospho-D-1'-ribulosylformimino)-5-amino-1-(5''-phospho-D-ribosyl)-4-imidazolecarboxamide + L-Glutamine <=> D-erythro-1-(Imidazol-4-yl)glycerol 3-phosphate + 1-(5'-Phosphoribosyl)-5-amino-4-imidazolecarboxamide + L-Glutamate (R04558, EC 4.3.2.10). Catalysed by imidazole glycerol-phosphate synthase subunit HisF: Caur_1830; imidazole glycerol-phosphate synthase subunit HisH: Caur_0343.
(6) D-erythro-1-(Imidazol-4-yl)glycerol 3-phosphate => 3-(Imidazol-4-yl)-2-oxopropyl phosphate. D-erythro-1-(Imidazol-4-yl)glycerol 3-phosphate <=> 3-(Imidazol-4-yl)-2-oxopropyl phosphate + H2O (R03457, EC 4.2.1.19). Catalysed by imidazoleglycerol-phosphate dehydratase: Caur_1935.
(7) 3-(Imidazol-4-yl)-2-oxopropyl phosphate <=> L-Histidinol phosphate. L-Histidinol phosphate + 2-Oxoglutarate <=> 3-(Imidazol-4-yl)-2-oxopropyl phosphate + L-Glutamate (R03243, EC 2.6.1.9). Catalysed by histidinol-phosphate aminotransferase: Caur_1172, Caur_1932.
(8) L-Histidinol phosphate => L-Histidinol. L-Histidinol phosphate + H2O <=> L-Histidinol + Orthophosphate (R03013, EC 3.1.3.15). Catalysed by histidinol-phosphatase: Caur_1933.
(9) L-Histidinol => L-Histidinal. L-Histidinol + NAD+ <=> L-Histidinal + NADH + H+ (R03012, EC 1.1.1.23). Catalysed by histidinol dehydrogenase: Caur_2694.
(10) L-Histidinal => L-Histidine. L-Histidinal + H2O + NAD+ <=> L-Histidine + NADH + H+ (R01163, EC 1.1.1.23). Catalysed by histidinol dehydrogenase: Caur_2694.

## Histidine degradation, histidine => N-formiminoglutamate => glutamate (module M00045, complete in this genome)
(1) L-Histidine => Urocanate. L-Histidine <=> Urocanate + Ammonia (R01168, EC 4.3.1.3). Catalysed by histidine ammonia-lyase: Caur_0974.
(2) Urocanate => 4-Imidazolone-5-propanoate. 4-Imidazolone-5-propanoate <=> Urocanate + H2O (R02914, EC 4.2.1.49). Catalysed by urocanate hydratase: Caur_0976.
(3) 4-Imidazolone-5-propanoate => N-Formimino-L-glutamate. 4-Imidazolone-5-propanoate + H2O <=> N-Formimino-L-glutamate (R02288, EC 3.5.2.7). Catalysed by imidazolonepropionase: Caur_0975.
(4) N-Formimino-L-glutamate => N-Formyl-L-glutamate. Reaction R02286. No gene is listed for this step.
(5) N-Formyl-L-glutamate => L-Glutamate. Reaction R00525. No gene is listed for this step.
- Alternative to steps 4-5: N-Formimino-L-glutamate => L-Glutamate. N-Formimino-L-glutamate + H2O <=> L-Glutamate + Formamide (R02285, EC 3.5.3.8). Catalysed by formiminoglutamase: Caur_3812.

## Further reactions
- N-Methylhistamine => Methylimidazole acetaldehyde. N-Methylhistamine + H2O + Oxygen <=> Methylimidazole acetaldehyde + Ammonia + Hydrogen peroxide (R04674, EC 1.4.3.4). Catalysed by monoamine oxidase: Caur_1376.

## Modules complete in this genome
- Histidine biosynthesis, PRPP => histidine (M00026)
- Histidine degradation, histidine => N-formiminoglutamate => glutamate (M00045)
